AMP biosynthesis via de novo pathway in Halococcus thailandensis JCM 13552

Class: Purine metabolism. Proteins placed by automatic annotation (unreviewed entries).

Sub-pathway: AMP from IMP
Step 1 of 2: adenylosuccinate synthase (EC 6.3.4.4). Genes: purA (C451_16180, M0N081)
  IMP + L-aspartate + GTP = N(6)-(1,2-dicarboxyethyl)-AMP + GDP + phosphate + 2 H(+) [RHEA:15753]
Step 2 of 2: adenylosuccinate lyase (EC 4.3.2.2). Genes: C451_19163 (M0MVB1)
  N(6)-(1,2-dicarboxyethyl)-AMP = fumarate + AMP [RHEA:16853]
  (2S)-2-[5-amino-1-(5-phospho-beta-D-ribosyl)imidazole-4-carboxamido]succinate = 5-amino-1-(5-phospho-beta-D-ribosyl)imidazole-4-carboxamide + fumarate [RHEA:23920]
